# Ascorbate and aldarate metabolism - Halostagnicola larsenii
KEGG pathway hlr00053
Organism: Halostagnicola larsenii (Prokaryotes > Archaea > Methanobacteriota > Halostagnicola)
Projected from a reference pathway through KEGG orthologs, so not all of it need apply to this organism.
Class: Metabolism > Carbohydrate metabolism

Reactions:
UDP-glucose => UDP-glucuronate. UDP-glucose + H2O + 2 NAD+ <=> UDP-glucuronate + 2 NADH + 2 H+ (R00286, EC 1.1.1.22). Catalysed by UDPglucose 6-dehydrogenase: HALLA_08450.
D-Glucuronolactone <=> D-Glucarate. D-Glucuronolactone + NAD+ + 2 H2O <=> D-Glucarate + NADH + H+ (R02957, EC 1.2.1.3). Catalysed by aldehyde dehydrogenase (NAD+): HALLA_01880, HALLA_01910, HALLA_02125, HALLA_02535, HALLA_04185, HALLA_14380, HALLA_16590.
2,5-Dioxopentanoate <=> 2-Oxoglutarate. 2,5-Dioxopentanoate + NADP+ + H2O <=> 2-Oxoglutarate + NADPH + H+ (R00264, EC 1.2.1.26, 1.2.1.3). Catalysed by aldehyde dehydrogenase (NAD+): HALLA_01880, HALLA_01910, HALLA_02125, HALLA_02535, HALLA_04185, HALLA_14380, HALLA_16590; 2,5-dioxopentanoate dehydrogenase: HALLA_02835, HALLA_04455, HALLA_04530.
5-Dehydro-4-deoxy-D-glucarate <=> 2-Hydroxy-3-oxopropanoate + Pyruvate. 5-Dehydro-4-deoxy-D-glucarate <=> Pyruvate + 2-Hydroxy-3-oxopropanoate (R02754, EC 4.1.2.20). Catalysed by 2-dehydro-3-deoxyglucarate aldolase: HALLA_02110.
2-Hydroxy-3-oxopropanoate + Pyruvate <=> 2-Dehydro-3-deoxy-D-glucarate (R03277, EC 4.1.2.20). Catalysed by 2-dehydro-3-deoxyglucarate aldolase: HALLA_02110.
D-Galactaro-1,4-lactone <=> 5-Dehydro-4-deoxy-D-glucarate (R10847, EC 5.5.1.27). Catalysed by D-galactarolactone cycloisomerase: HALLA_00610, HALLA_04440.
2-Dehydro-3-deoxy-D-xylonate <=> 2,5-Dioxopentanoate. 2-Dehydro-3-deoxy-D-xylonate <=> 2,5-Dioxopentanoate + H2O (R09186, EC 4.2.1.141). Catalysed by 2-dehydro-3-deoxy-D-arabinonate dehydratase: HALLA_01780, HALLA_04540.
L-Arabinono-1,4-lactone <=> L-Arabinonate. L-Arabinono-1,4-lactone + H2O <=> L-Arabinonate (R02526, EC 3.1.1.15). Catalysed by D-xylono/L-arabinono-1,4-lactonase: HALLA_20545.

Compounds on the reference map, across all species:
Pyruvate; 2-Oxoglutarate; UDP-glucose; Ascorbate; GDP-mannose; myo-Inositol; UDP-glucuronate; D-Glucuronate; D-Arabinose; D-Xylulose 5-phosphate; L-Arabinose; D-Galacturonate; 2,5-Dioxopentanoate; L-Arabinonate; D-Tagaturonate; UDP-D-galacturonate; 3-Dehydro-L-gulonate; D-Arabinono-1,4-lactone; 5-Dehydro-4-deoxy-D-glucarate; 2-Dehydro-3-deoxy-L-arabinonate; L-Gulonate; D-Glucarate; D-Arabinonate; D-Galactarate; L-Gulono-1,4-lactone; Monodehydroascorbate; L-Ribulose 5-phosphate; L-Arabinono-1,4-lactone; L-Galactono-1,4-lactone; 2-Hydroxy-3-oxopropanoate; Threonate; L-Galactose; GDP-L-galactose; D-Glucuronolactone; beta-D-Glucuronoside; 3-Dehydro-L-threonate; L-xylo-Hexulonolactone; L-Xylulose 5-phosphate; 2-Dehydro-3-deoxy-D-xylonate; 2-Dehydro-3-deoxy-D-glucarate; 1-Phospho-alpha-D-galacturonate; (4R,5S)-4,5,6-Trihydroxy-2,3-dioxohexanoate; D-Glucuronate 1-phosphate; L-Xylonate; L-Lyxonate; Dehydroascorbate; Dehydro-D-arabinono-1,4-lactone; 3-Dehydro-L-gulonate 6-phosphate; L-Gulose; L-Gulose 1-phosphate; GDP-L-gulose; beta-L-Galactose 1-phosphate; L-Galactonate; L-Ascorbate 6-phosphate; D-Galactaro-1,5-lactone; D-Galactaro-1,4-lactone; L-Galactono-1,5-lactone

Related pathways:
Citrate cycle (TCA cycle); Pentose and glucuronate interconversions; Fructose and mannose metabolism; Amino sugar and nucleotide sugar metabolism; Glyoxylate and dicarboxylate metabolism
